L-isoleucine biosynthesis in Bifidobacterium olomucense

Class: Amino-acid biosynthesis. Proteins placed by automatic annotation (unreviewed entries).

Sub-pathway: 2-oxobutanoate from L-threonine
Step 1 of 1: threonine ammonia-lyase (EC 4.3.1.19). Genes: G1C97_2269 (A0A7Y0F1G3)
  L-threonine = 2-oxobutanoate + NH4(+) [RHEA:22108]

Sub-pathway: L-isoleucine from 2-oxobutanoate
Step 1 of 4: acetolactate synthase (EC 2.2.1.6). Genes: G1C97_1910 (A0A7Y0EYY0), G1C97_1909 (A0A7Y0F0V4)
  2 pyruvate + H(+) = (2S)-2-acetolactate + CO2 [RHEA:25249]
Step 2 of 4: ketol-acid reductoisomerase (NADP(+)) (EC 1.1.1.86); ketol-acid reductoisomerase [NAD(P)(+)] (EC 1.1.1.383). Genes: ilvC (G1C97_1561, A0A7Y0EY83), ilvC (G1C97_1559, A0A7Y0EYB7)
  (2R)-2,3-dihydroxy-3-methylbutanoate + NADP(+) = (2S)-2-acetolactate + NADPH + H(+) [RHEA:22068]
  (2R,3R)-2,3-dihydroxy-3-methylpentanoate + NADP(+) = (S)-2-ethyl-2-hydroxy-3-oxobutanoate + NADPH + H(+) [RHEA:13493]
Step 3 of 4: dihydroxy-acid dehydratase (EC 4.2.1.9). Genes: ilvD (G1C97_0333, A0A7Y0HWY1)
  (2R)-2,3-dihydroxy-3-methylbutanoate = 3-methyl-2-oxobutanoate + H2O [RHEA:24809]
  (2R,3R)-2,3-dihydroxy-3-methylpentanoate = (S)-3-methyl-2-oxopentanoate + H2O [RHEA:27694]
Step 4 of 4: branched-chain-amino-acid transaminase (EC 2.6.1.42). Genes: G1C97_1122 (A0A7Y0EY07)
  L-isoleucine + 2-oxoglutarate = (S)-3-methyl-2-oxopentanoate + L-glutamate [RHEA:24801]
  L-leucine + 2-oxoglutarate = 4-methyl-2-oxopentanoate + L-glutamate [RHEA:18321]
  L-valine + 2-oxoglutarate = 3-methyl-2-oxobutanoate + L-glutamate [RHEA:24813]
